MapMan bin: Nutrient uptake > iron uptake > iron homeostasis > FIT transcriptional regulator activity > transcriptional co-regulator *(FBP)
Species: Solanum tuberosum
Database: MapMan bin assignment (Mercator4 v7, UniTato)
Identifier: 25.4.4.4.2
Parent bin: Nutrient uptake > iron uptake > iron homeostasis > FIT transcriptional regulator activity

Genes assigned to this bin (1):
- Soltu.DM.09G019300
